Organism: Yersinia pestis CO92
Source: YPES214092Cyc 21.5 (computationally predicted pathway/genome database)

Reactions in order:
1. a palmitoyl-[acp] + malonyl-CoA + H+ => a 3-oxo-stearoyl-[acp] + CO2 + coenzyme A (EC 2.3.1.41)
   enzyme: beta-ketoacyl-ACP synthase, encoded by YPO1455
   enzyme: 3-oxoacyl-ACP synthase, encoded by fabF (YPO1601), fabH (YPO1597), fabB (YPO2757)
2. a 3-oxo-stearoyl-[acp] + NADPH + H+ => a (3R)-3-hydroxystearoyl-[acp] + NADP+ (EC 2.3.1.86, 1.1.1.100)
   enzyme: 3-ketoacyl-ACP reductase, encoded by fabG (YPO1599)
3. a (3R)-3-hydroxystearoyl-[acp] => a trans-octadec-2-enoyl-[acp] + H2O (EC 2.3.1.86, 4.2.1.59)
   no enzyme is linked to this step in the database
4. a trans-octadec-2-enoyl-[acp] + NADH + H+ => a stearoyl-[acp] + NAD+ (EC 1.3.1.9)
   no enzyme is linked to this step in the database
5. a stearoyl-[acp] + H2O => stearate + a holo-[acyl-carrier protein] + H+ (EC 3.1.2.14)
   no enzyme is linked to this step in the database

Genes (6): YPO_RS08265, fabF, YPO_RS08980, fabB, fabG, YPO_RS08270

This is the pathway stearate biosynthesis II (bacteria and plants)

Identifier: PWY-5989
Synonyms: stearic acid biosynthesis
Pathway class: Stearate Biosynthesis
Linked pathways: a palmitoyl-[acp] -> palmitate biosynthesis II (bacteria and plants); palmitate -> palmitate biosynthesis II (bacteria and plants)
Evidence: computational
